EMBL GEMs Halomonas salina B6: Fatty acid activation
Organism: Halomonas salina B6
3 reactions and 2 genes.
The model file names no subsystems; reactions are grouped by the subsystem or pathway that their identifiers have in BiGG, VMH, KEGG or MetaCyc, so a group may be only a fragment of its pathway.

1. Fatty acid  CoA ligase  hexadecanoate (FACOAL160), EC 6.2.1.3
   ATP + CoA + Hexadecanoate (n-C16:0) -> AMP + Palmitoyl-CoA (n-C16:0CoA) + Diphosphate  (cytosol)
   Genes: WP_040184327.1 or WP_040187122.1

2. Fatty acid  CoA ligase  hexadecenoate (FACOAL161)
   ATP + CoA + Hexadecenoate (n-C16:1) -> AMP + Hexadecenoyl-CoA (n-C16:1CoA) + Diphosphate  (cytosol)
   Genes: WP_040184327.1 or WP_040187122.1

3. Fatty acid  CoA ligase  octadecenoate (FACOAL181)
   ATP + CoA + Octadecenoate (n-C18:1) -> AMP + Octadecenoyl-CoA (n-C18:1CoA) + Diphosphate  (cytosol)
   Genes: WP_040184327.1 or WP_040187122.1

Genes: WP_040184327.1, WP_040187122.1